Pathway: Glycine, serine and threonine metabolism - Streptococcus hillyeri
KEGG pathway shil00260
Organism: Streptococcus hillyeri (Prokaryotes > Bacteria > Bacilli > Streptococcus)
The steps and any description are KEGG's general ones. This genome's genes are matched to them by orthology.
Only part of this genome's gene assignments is listed here.
Class: Metabolism > Amino acid metabolism

[Reactions]
* O-Phospho-L-homoserine => L-Threonine. O-Phospho-L-homoserine + H2O <=> L-Threonine + Orthophosphate (R01466, EC 4.2.3.1). Catalysed by threonine synthase: thrC (AB6M99_00370).
* Glycine <=> L-Serine. 5,10-Methylenetetrahydrofolate + Glycine + H2O <=> Tetrahydrofolate + L-Serine (R00945, EC 2.1.2.1). Catalysed by glycine hydroxymethyltransferase: glyA (AB6M99_05880).
* L-Serine => Pyruvate. L-Serine <=> Pyruvate + Ammonia (R00220, EC 4.3.1.19). Catalysed by threonine dehydratase: ilvA (AB6M99_09615).
* Dihydrolipoylprotein => Lipoylprotein. Dihydrolipoylprotein + NAD+ <=> Lipoylprotein + NADH + H+ (R03815, EC 1.8.1.4). Catalysed by dihydrolipoyl dehydrogenase: lpdA (AB6M99_00685).
* L-Threonine => 2-Oxobutanoate. L-Threonine <=> 2-Oxobutanoate + Ammonia (R00996, EC 4.3.1.19). Catalysed by threonine dehydratase: ilvA.
